Pyridoxine 5'-phosphate biosynthesis in Endozoicomonas montiporae

Class: Cofactor biosynthesis. Proteins placed by automatic annotation (unreviewed entries).

Sub-pathway: pyridoxine 5'-phosphate from D-erythrose 4-phosphate
Step 2 of 5: 4-phosphoerythronate dehydrogenase (EC 1.1.1.290). Genes: pdxB (GZ77_16170, A0A081N5T8)
  4-phospho-D-erythronate + NAD(+) = (R)-3-hydroxy-2-oxo-4-phosphooxybutanoate + NADH + H(+) [RHEA:18829]
Step 3 of 5: phosphoserine transaminase (EC 2.6.1.52). Genes: serC (GZ77_02535, A0A081NAP8)
  O-phospho-L-serine + 2-oxoglutarate = 3-phosphooxypyruvate + L-glutamate [RHEA:14329]
  4-(phosphooxy)-L-threonine + 2-oxoglutarate = (R)-3-hydroxy-2-oxo-4-phosphooxybutanoate + L-glutamate [RHEA:16573]
Step 4 of 5: 4-hydroxythreonine-4-phosphate dehydrogenase (EC 1.1.1.262). Genes: pdxA (GZ77_13915, A0A081N4U0)
  4-(phosphooxy)-L-threonine + NAD(+) = 3-amino-2-oxopropyl phosphate + CO2 + NADH [RHEA:32275]
Step 5 of 5: pyridoxine 5'-phosphate synthase (EC 2.6.99.2). Genes: pdxJ (GZ77_01580, A0A081NA95)
  3-amino-2-oxopropyl phosphate + 1-deoxy-D-xylulose 5-phosphate = pyridoxine 5'-phosphate + phosphate + 2 H2O + H(+) [RHEA:15265]
